# Multi-process regulation > ROP-GTPase regulatory system > RopGEF guanine nucleotide exchange factor activities > exchange factor (SWAP70)

Organism: Oryza sativa Japonica Group
Source: MapMan bin assignment (MapMan store resource 541)

Genes assigned to this bin (2):
- LOC4342362 (uncharacterized LOC4342362)
- LOC4333661 (uncharacterized LOC4333661)

Identifier: 27.5.3.3
Parent bin: Multi-process regulation > ROP-GTPase regulatory system > RopGEF guanine nucleotide exchange factor activities
